Pentose phosphate pathway in Streptomyces himalayensis subsp. aureolus

Class: Carbohydrate degradation. Proteins placed by automatic annotation (unreviewed entries).

Sub-pathway: D-glyceraldehyde 3-phosphate and beta-D-fructose 6-phosphate from D-ribose 5-phosphate and D-xylulose 5-phosphate (non-oxidative stage)
Step 2 of 3: transaldolase (EC 2.2.1.2). Genes: tal (H1V43_00845, A0A7W2CVY7)
  D-sedoheptulose 7-phosphate + D-glyceraldehyde 3-phosphate = D-erythrose 4-phosphate + beta-D-fructose 6-phosphate [RHEA:17053]

Sub-pathway: D-ribulose 5-phosphate from D-glucose 6-phosphate (oxidative stage)
Step 1 of 3: glucose-6-phosphate dehydrogenase (NADP(+)) (EC 1.1.1.49); glucose-6-phosphate dehydrogenase [NAD(P)(+)] (EC 1.1.1.363). Genes: zwf (H1V43_00850, A0A7W2CVN5), zwf (H1V43_05070, A0A7W2HEM3)
  D-glucose 6-phosphate + NADP(+) = 6-phospho-D-glucono-1,5-lactone + NADPH + H(+) [RHEA:15841]
Step 2 of 3: 6-phosphogluconolactonase (EC 3.1.1.31). Genes: pgl (H1V43_00860, A0A7W2HDU5)
  6-phospho-D-glucono-1,5-lactone + H2O = 6-phospho-D-gluconate + H(+) [RHEA:12556]
Step 3 of 3: phosphogluconate dehydrogenase (NADP(+)-dependent, decarboxylating) (EC 1.1.1.44). Genes: gndA (H1V43_17900, A0A7W2D1W2)
  6-phospho-D-gluconate + NADP(+) = D-ribulose 5-phosphate + CO2 + NADPH [RHEA:10116]
